Thiamine diphosphate biosynthesis in Sphingomonas spermidinifaciens

Class: Cofactor biosynthesis. Proteins placed by automatic annotation (unreviewed entries).

Sub-pathway: thiamine phosphate from 4-amino-2-methyl-5-diphosphomethylpyrimidine and 4-methyl-5-(2-phosphoethyl)-thiazole
Step 1 of 1: thiamine phosphate synthase (EC 2.5.1.3). Genes: thiE (COC42_06755, A0A2A4B8B5)
  4-methyl-5-(2-phosphooxyethyl)-thiazole + 4-amino-2-methyl-5-(diphosphooxymethyl)pyrimidine + H(+) = thiamine phosphate + diphosphate [RHEA:22328]
  2-[(2R,5Z)-2-carboxy-4-methylthiazol-5(2H)-ylidene]ethyl phosphate + 4-amino-2-methyl-5-(diphosphooxymethyl)pyrimidine + 2 H(+) = thiamine phosphate + CO2 + diphosphate [RHEA:47844]
  2-(2-carboxy-4-methylthiazol-5-yl)ethyl phosphate + 4-amino-2-methyl-5-(diphosphooxymethyl)pyrimidine + 2 H(+) = thiamine phosphate + CO2 + diphosphate [RHEA:47848]

Sub-pathway: thiamine diphosphate from thiamine phosphate
Step 1 of 1: thiamine-phosphate kinase (EC 2.7.4.16). Genes: thiL (COC42_09330, A0A2A4B948)
  thiamine phosphate + ATP = thiamine diphosphate + ADP [RHEA:15913]

Not placed at a step:
Member: phosphomethylpyrimidine synthase (EC 4.1.99.17). Genes: thiC (COC42_09160, A0A2A4B9E6)
  5-amino-1-(5-phospho-beta-D-ribosyl)imidazole + S-adenosyl-L-methionine = 4-amino-2-methyl-5-(phosphooxymethyl)pyrimidine + CO + 5'-deoxyadenosine + formate + L-methionine + 3 H(+) [RHEA:24840]
Member: thiazole synthase (EC 2.8.1.10). Genes: thiS (COC42_06925, A0A2A4B8S8)
  [ThiS sulfur-carrier protein]-C-terminal-Gly-aminoethanethioate + 2-iminoacetate + 1-deoxy-D-xylulose 5-phosphate = [ThiS sulfur-carrier protein]-C-terminal Gly-Gly + 2-[(2R,5Z)-2-carboxy-4-methylthiazol-5(2H)-ylidene]ethyl phosphate + 2 H2O + H(+) [RHEA:26297]
Other members. Genes: thiD (COC42_07075, A0A2A4B8T3)
